Miscellaneous in Aggregatibacter aphrophilus F0387
Subsystem of AGORA2 Aggregatibacter aphrophilus F0387, a genome-scale metabolic model of Aggregatibacter aphrophilus F0387, version 2.01. It holds 10 reactions and 11 genes.

reaction | equation | compartment | EC | gene rule | PMID
CSDPGS: cyclic 2,3-diphosphoglycerate synthase | 2,3-bisphosphonato-D-glycerate(5-) + ATP + H+ ⇌ ADP + Cyclic 2,3-bisphospho-D-glycerate + phosphate | cytosol | - | WP_005702371.1 or HMPREF9335_RS01600 | -
GLYALDPP: D-Glyceraldehyde 3-phosphate phosphatase | L-arginine + Glyceraldehyde 3-phosphate ⇌ H+ + L-N2-(2-Carboxyethyl)arginine + phosphate | cytosol | - | WP_005701241.1 or HMPREF9335_RS06305 | -
H2CO3D: Carboxylic Acid Dissociation | CO2 + H2O ⇌ H+ + Bicarbonate | cytosol | 4.2.1.1 | HMPREF9335_RS09595 or WP_005700396.1 | -
HMR_9492: Peptidylproline Cis-Trans-Isomerase | Peptidylproline-(Omega=0) ⇌ Peptidylproline-(Omega=180) | cytosol | 5.2.1.8 | WP_005701635.1 | -
HMR_9520: S-Adenosyl-L-Methionine:tRNA Guanine N7-Methyltransferase; | tRNA-Containing-N7-Methylguanine + S-Adenosyl-L-homocysteine + H+ ⇌ tRNA-Guanine + S-Adenosyl-L-methionine | cytosol | 2.1.1.33 | WP_005700762.1 | -
OHNADOR: alcohol:NAD+ oxidoreductase | 2-Hydroxymethylnaphthalene + NAD+ ⇌ 2-Naphthaldehyde + H+ + NADH | cytosol | - | WP_005700792.1 or HMPREF9335_RS06910 | -
OHOR: alcohol:NAD+ oxidoreductase | 1-Hydroxymethylnaphthalene + NAD+ ⇌ 1-Naphthaldehyde + H+ + NADH | cytosol | - | HMPREF9335_RS06910 or WP_005700792.1 | -
POHNADOR: primary_alcohol:NAD+ oxidoreductase | Primary alcohol + NAD+ ⇌ Aldehyde + H+ + NADH | cytosol | - | HMPREF9335_RS06910 or WP_005700792.1 | -
PPH: [Acetyl-CoA carboxylase] phosphate phosphohydrolase | [Acetyl-CoA carboxylase] phosphate + H2O ⇌ [Acetyl-CoA carboxylase] + H+ + phosphate | cytosol | - | WP_005700691.1 | -
SOHOR: Secondary_alcohol:NAD+ oxidoreductase | Secondary alcohol + NAD+ ⇌ H+ + Ketone + NADH | cytosol | - | WP_005700792.1 or HMPREF9335_RS06910 | -

Genes: WP_005702371.1, HMPREF9335_RS01600, WP_005701241.1, HMPREF9335_RS06305, HMPREF9335_RS09595, WP_005700396.1, WP_005701635.1, WP_005700762.1, WP_005700792.1, HMPREF9335_RS06910, WP_005700691.1